Urea cycle in Methanocella paludicola SANAE

Class: Nitrogen metabolism. Proteins placed by automatic annotation (unreviewed entries).

Sub-pathway: L-ornithine and urea from L-arginine
Step 1 of 1: arginase (EC 3.5.3.1). Genes: rocF (MCP_2587, D1Z1T7)
  L-arginine + H2O = urea + L-ornithine [RHEA:20569]
